Photosynthesis > photorespiration > glycine decarboxylase complex > lipoamide-containing component *(H-protein)
Solanum tuberosum, MapMan bin assignment (Mercator4 v7, UniTato)

Identifier: 1.3.4.4
Parent bin: Photosynthesis > photorespiration > glycine decarboxylase complex

Genes assigned to this bin (3):
- Soltu.DM.02G011610
- Soltu.DM.06G018440
- Soltu.DM.08G001230
